Organism: Actinobacillus indolicus. Proteins placed by automatic annotation (unreviewed entries).

Sub-pathway: UDP from UMP (UMPK route)
Step 1 of 1: UMP kinase (EC 2.7.4.22). Genes: pyrH (EXH44_01285, A0A4P7CG38)
  UMP + ATP = UDP + ADP [RHEA:24400]

Sub-pathway: CTP from UDP
Step 2 of 2: CTP synthase (glutamine hydrolyzing) (EC 6.3.4.2). Genes: pyrG (EXH44_02675, A0A4P7CHZ1)
  UTP + L-glutamine + ATP + H2O = CTP + L-glutamate + ADP + phosphate + 2 H(+) [RHEA:26426]
  UTP + NH4(+) + ATP = CTP + ADP + phosphate + 2 H(+) [RHEA:16597]
  L-glutamine + H2O = L-glutamate + NH4(+) [RHEA:15889]

Pathway: CTP biosynthesis via de novo pathway (pyrimidine metabolism) in Actinobacillus indolicus.
